Organism: Tripterygium wilfordii
Source: MapMan bin assignment (PLAZA 5.0)

Iron chelator transporter (10):
TWI39G0364, TWI60G1047, TWI15G0969, TWI39G1285, TWI15G0676, TWI15G0970, TWI15G1076, TWI74G0471, TWI15G1162, TWI15G1010

Oligopeptide transporter (12):
TWI36G0909 TWI38G0835 TWI38G2167 TWI39G0388 TWI39G0410 TWI39G1210 TWI56G0242 TWI59G1359 TWI59G1429 TWI60G1458 TWI63G1322 TWI73G0741

MapMan bin: Solute transport > carrier-mediated transport > OPT family
Identifier: 24.2.10
Parent bin: Solute transport > carrier-mediated transport
Child terms with annotated genes: Solute transport > carrier-mediated transport > OPT family > iron chelator transporter (YSL) (10); Solute transport > carrier-mediated transport > OPT family > oligopeptide transporter (OPT) (12)
